Phenylalanine metabolism - Flagellimonas oceani
KEGG pathway mut00360
Organism: Flagellimonas oceani (Prokaryotes > Bacteria > Bacteroidota > Flagellimonas)
Projected from a reference pathway through KEGG orthologs, so not all of it need apply to this organism.
Class: Metabolism > Amino acid metabolism

[Reactions]
  Phenylacetyl-CoA => 2-(1,2-Epoxy-1,2-dihydrophenyl)acetyl-CoA. Phenylacetyl-CoA + Oxygen + NADPH + H+ <=> 2-(1,2-Epoxy-1,2-dihydrophenyl)acetyl-CoA + H2O + NADP+ (R09838, EC 1.14.13.149). Catalysed by ring-1,2-phenylacetyl-CoA epoxidase subunit PaaE: GVT53_17585.
  (3S)-3-Hydroxyadipyl-CoA => 3-Oxoadipyl-CoA. (3S)-3-Hydroxyadipyl-CoA + NAD+ <=> 3-Oxoadipyl-CoA + NADH + H+ (R06941, EC 1.1.1.157). Catalysed by 3-hydroxybutyryl-CoA dehydrogenase: GVT53_08660.
  Phenylpyruvate <=> L-Phenylalanine. L-Phenylalanine + 2-Oxoglutarate <=> Phenylpyruvate + L-Glutamate (R00694, EC 2.6.1.1, 2.6.1.9). Catalysed by aspartate aminotransferase: GVT53_01090, GVT53_01385; histidinol-phosphate aminotransferase: hisC (GVT53_07395), GVT53_16300, GVT53_20540.
  D-Phenylalanine => Phenylpyruvate. D-Phenylalanine + H2O + Quinone <=> Phenylpyruvate + Ammonia + Hydroquinone (R01374, EC 1.4.5.1). Catalysed by D-amino-acid dehydrogenase: GVT53_06745.
  Phenylpyruvate => 2-Hydroxyphenylacetate. Phenylpyruvate + Oxygen <=> 2-Hydroxyphenylacetate + CO2 (R01372, EC 1.13.11.27). Catalysed by 4-hydroxyphenylpyruvate dioxygenase: hppD (GVT53_20570).
  D-Phenylalanine <=> Phenylpyruvate. D-Phenylalanine + 2-Oxoglutarate <=> Phenylpyruvate + D-Glutamate (R01582, EC 2.6.1.21). Catalysed by D-alanine transaminase: GVT53_05535.
  2-Phenylacetamide => Phenylacetic acid. 2-Phenylacetamide + H2O <=> Phenylacetic acid + Ammonia (R02540, EC 3.5.1.4). Catalysed by amidase: GVT53_01950.
  L-Phenylalanine => 2-Phenylacetamide. L-Phenylalanine + Oxygen <=> 2-Phenylacetamide + CO2 (R00698, EC 1.11.1.21). Catalysed by catalase-peroxidase: katG (GVT53_15890).
  L-Phenylalanine => Phenethylamine. L-Phenylalanine <=> Phenethylamine + CO2 (R00699, EC 4.1.1.28). Catalysed by aromatic-L-amino-acid/L-tryptophan decarboxylase: GVT53_00450.
  L-Phenylalanine => L-Tyrosine. Tetrahydrobiopterin + L-Phenylalanine + Oxygen <=> Dihydrobiopterin + L-Tyrosine + H2O (R01795, EC 1.14.16.1). Catalysed by phenylalanine-4-hydroxylase: GVT53_14470.
